A KEGG organism pathway
Organism: Atlantibacter hermannii (Prokaryotes > Bacteria > Enterobacteria > Atlantibacter)
Genes are placed on KEGG's reference pathway by orthology. The organism may not use every step.

[Reactions]
L-Aspartate => L-Asparagine. ATP + L-Aspartate + Ammonia <=> AMP + Diphosphate + L-Asparagine (R00483, EC 6.3.1.1). Catalysed by aspartate--ammonia ligase: asnA (NCTC12129_04995).
L-Asparagine => L-Aspartate. L-Asparagine + H2O <=> L-Aspartate + Ammonia (R00485, EC 3.5.1.1). Catalysed by L-asparaginase: ansA (NCTC12129_02256), ansB (NCTC12129_03896).
3-Cyano-L-alanine => gamma-Glutamyl-beta-cyanoalanine. 3-Cyano-L-alanine + L-Glutamate <=> gamma-Glutamyl-beta-cyanoalanine + H2O (R03970, EC 2.3.2.2). Catalysed by gamma-glutamyltranspeptidase / glutathione hydrolase: ggt (NCTC12129_00339).
3-Aminopropiononitrile => gamma-Glutamyl-beta-aminopropiononitrile. 3-Aminopropiononitrile + L-Glutamate <=> gamma-Glutamyl-beta-aminopropiononitrile + H2O (R03971, EC 2.3.2.2). Catalysed by gamma-glutamyltranspeptidase / glutathione hydrolase: ggt.
Dhurrin => (S)-4-Hydroxymandelonitrile. Dhurrin + H2O <=> (S)-4-Hydroxymandelonitrile + beta-D-Glucose (R10035, EC 3.2.1.21). Catalysed by beta-glucosidase: bglX_3 (NCTC12129_01709).
Glycine <=> L-Serine. 5,10-Methylenetetrahydrofolate + Glycine + H2O <=> Tetrahydrofolate + L-Serine (R00945, EC 2.1.2.1). Catalysed by glycine hydroxymethyltransferase: glyA_2 (NCTC12129_01286).
Prunasin => Mandelonitrile. Prunasin + H2O <=> Mandelonitrile + D-Glucose (R02558, EC 3.2.1.21). Catalysed by beta-glucosidase: bglX_3.
Amygdalin => Prunasin. Prunasin + D-Glucose <=> Amygdalin + H2O (R02985, EC 3.2.1.21). Catalysed by beta-glucosidase: bglX_3.
Lotaustralin => (2R)-2-Hydroxy-2-methylbutanenitrile. Lotaustralin + H2O <=> (2R)-2-Hydroxy-2-methylbutanenitrile + beta-D-Glucose (R10039, EC 3.2.1.21). Catalysed by beta-glucosidase: bglX_3.
Linamarin => Acetone cyanohydrin. Linamarin + H2O <=> Acetone cyanohydrin + beta-D-Glucose (R10040, EC 3.2.1.21). Catalysed by beta-glucosidase: bglX_3.

This pathway is Cyanoamino acid metabolism - Atlantibacter hermannii.
KEGG pathway ahn00460
Class: Metabolism > Metabolism of other amino acids
